Creatine biosynthesis in Spermophilus dauricus

Class: Amine and polyamine biosynthesis. Proteins placed by automatic annotation (unreviewed entries).

Sub-pathway: creatine from L-arginine and glycine
Step 1 of 2: glycine amidinotransferase (EC 2.1.4.1). Genes: ENSSDAG00000016830.1 (A0A8C9Q0A9)
  L-arginine + glycine = guanidinoacetate + L-ornithine [RHEA:13201]
  beta-alanine + L-arginine = 3-guanidinopropanoate + L-ornithine [RHEA:75943]
  taurine + L-arginine = taurocyamine + L-ornithine [RHEA:75947]
  4-aminobutanoate + L-arginine = 4-guanidinobutanoate + L-ornithine [RHEA:75939]
